Transport, Outer Membrane in Lactobacillus mellifer Bin4
Subsystem of EMBL GEMs Lactobacillus mellifer Bin4, a genome-scale metabolic model of Lactobacillus mellifer Bin4. It holds 4 reactions.
The model file names no subsystems; reactions are grouped by the subsystem or pathway that their identifiers have in BiGG, VMH, KEGG or MetaCyc, so a group may be only a fragment of its pathway.

- 2-Dehydro-D-gluconate [extracellular space] <=> 2-Dehydro-D-gluconate [periplasm]. Ketogluconate transport via diffusion  extracellular to periplasm, no gene assigned.
- 3-Oxoadipate [extracellular space] <=> 3-Oxoadipate [periplasm]. 3OXOADPt LPAREN ex RPAREN, no gene assigned.
- 4-Hydroxyphenylacetate [extracellular space] <=> 4-Hydroxyphenylacetate [periplasm]. 4-hydroxyphenylacetate transport via diffusion (extracellular to periplasm), no gene assigned.
- Uridine [extracellular space] <=> Uridine [periplasm]. Uridine transport via diffusion (extracellular to periplasm), no gene assigned.